Tetrahydrofolate biosynthesis in Pectobacterium fontis

Class: Cofactor biosynthesis. Proteins placed by automatic annotation (unreviewed entries).

Sub-pathway: 2-amino-4-hydroxy-6-hydroxymethyl-7,8-dihydropteridine diphosphate from 7,8-dihydroneopterin triphosphate
Step 3 of 4: dihydroneopterin aldolase (EC 4.1.2.25); 7,8-dihydroneopterin epimerase (EC 5.1.99.8). Genes: folB (OI69_11375, A0A7V8II06)
  7,8-dihydroneopterin = 6-hydroxymethyl-7,8-dihydropterin + glycolaldehyde [RHEA:10540]
  7,8-dihydroneopterin = 7,8-dihydromonapterin [RHEA:45328]

Sub-pathway: 7,8-dihydrofolate from 2-amino-4-hydroxy-6-hydroxymethyl-7,8-dihydropteridine diphosphate and 4-aminobenzoate
Step 1 of 2: dihydropteroate synthase (EC 2.5.1.15). Genes: folP (OI69_14875, A0A7V8IH55)
  (7,8-dihydropterin-6-yl)methyl diphosphate + 4-aminobenzoate = 7,8-dihydropteroate + diphosphate [RHEA:19949]
Step 2 of 2: tetrahydrofolate synthase (EC 6.3.2.17); dihydrofolate synthase (EC 6.3.2.12). Genes: OI69_09880 (A0A7V8IKH8)
  (6S)-5,6,7,8-tetrahydrofolyl-(gamma-L-Glu)(n) + L-glutamate + ATP = (6S)-5,6,7,8-tetrahydrofolyl-(gamma-L-Glu)(n+1) + ADP + phosphate + H(+) [RHEA:10580]
  7,8-dihydropteroate + L-glutamate + ATP = 7,8-dihydrofolate + ADP + phosphate + H(+) [RHEA:23584]
  10-formyltetrahydrofolyl-(gamma-L-Glu)(n) + L-glutamate + ATP = 10-formyltetrahydrofolyl-(gamma-L-Glu)(n+1) + ADP + phosphate + H(+) [RHEA:51904]
  (6R)-5,10-methylenetetrahydrofolyl-(gamma-L-Glu)(n) + L-glutamate + ATP = (6R)-5,10-methylenetetrahydrofolyl-(gamma-L-Glu)(n+1) + ADP + phosphate + H(+) [RHEA:51912]

Sub-pathway: 5,6,7,8-tetrahydrofolate from 7,8-dihydrofolate
Step 1 of 1: dihydrofolate reductase (EC 1.5.1.3). Genes: folA (OI69_06470, A0A7V8IJZ8)
  (6S)-5,6,7,8-tetrahydrofolate + NADP(+) = 7,8-dihydrofolate + NADPH + H(+) [RHEA:15009]

Not placed at a step:
Other members. Genes: OI69_15490 (A0A7V8L4C4)
